Tetrapisispora_blattae (Yeast-Species-GEMs, models): Arginine and proline metabolism
Organism: Henningerozyma blattae
29 reactions and 17 genes.

reaction | equation | compartment | EC | gene rule | PMID
adenosylmethionine decarboxylase | H+ + S-adenosyl-L-methionine -> CO2 + S-adenosylmethioninamine | cytoplasm | 4.1.1.50 | SPE2 [I2GYB1_TETBL] | -
spermidine synthase | putrescine + S-adenosylmethioninamine -> 5'-S-methyl-5'-thioadenosine + H+ + spermidine | cytoplasm | 2.5.1.16 | SPE3 [I2H7T9_TETBL] | -
spermine synthase | S-adenosylmethioninamine + spermidine -> 5'-S-methyl-5'-thioadenosine + H+ + spermine | cytoplasm | 2.5.1.22 | SPE4 [I2GVQ8_TETBL] | -
aldehyde dehydrogenase (acetylaldehyde, NAD) | acetaldehyde + H2O + NAD -> acetate + 2 H+ + NADH | mitochondrion | 1.2.1.5 | ALD4 [YOR374W] | -
aldehyde dehydrogenase (acetylaldehyde, NADP) | acetaldehyde + H2O + NADP(+) -> acetate + 2 H+ + NADPH | mitochondrion | 1.2.1.5 | ALD5 [I2H5S2_TETBL] or ALD4 [YOR374W] | -
aldehyde dehydrogenase (indole-3-acetaldehyde, NAD) | H2O + indol-3-ylacetaldehyde + NAD -> 2 H+ + indole-3-acetate + NADH | mitochondrion | 1.2.1.5 | ALD4 [YOR374W] | -
aldehyde dehydrogenase (indole-3-acetaldehyde, NADP) | H2O + indol-3-ylacetaldehyde + NADP(+) -> 2 H+ + indole-3-acetate + NADPH | mitochondrion | 1.2.1.5 | ALD5 [I2H5S2_TETBL] or ALD4 [YOR374W] | -
Aminobutyraldehyde dehydrogenase | 4-aminobutanal + H2O + NAD -> gamma-aminobutyrate + 2 H+ + NADH | mitochondrion | 1.2.1.5 | ALD4 [YOR374W] | -
arginase | H2O + L-arginine -> ornithine + urea | cytoplasm | 3.5.3.1 | CAR1 [I2GYR4_TETBL] | -
ornithine decarboxylase | H+ + ornithine -> CO2 + putrescine | cytoplasm | 4.1.1.17 | SPE1 [I2H5L5_TETBL] | -
ornithine transaminase | 2-oxoglutarate + ornithine -> L-glutamate + L-glutamic 5-semialdehyde | cytoplasm | 2.6.1.13 | CAR2 [I2H705_TETBL] | -
aspartate transaminase | 2-oxoglutarate + L-aspartate <-> L-glutamate + oxaloacetate | cytoplasm | 2.6.1.1 | AAT2 [I2H048_TETBL] or AAT1 [I2H8S6_TETBL] | -
glutamate 5-kinase | ATP + L-glutamate -> ADP + L-gamma-glutamyl phosphate | cytoplasm | 2.7.2.11 | PRO1 [I2GVE0_TETBL] | -
glutamate-5-semialdehyde dehydrogenase | H+ + L-gamma-glutamyl phosphate + NADPH -> L-glutamic 5-semialdehyde + NADP(+) + phosphate | cytoplasm | 1.2.1.41 | PRO2 [I2H4J1_TETBL] | -
aldehyde dehydrogenase (acetaldehyde, NADP) | acetaldehyde + H2O + NADP(+) -> acetate + 2 H+ + NADPH | cytoplasm | 1.2.1.4 | ALD6 [YPL061W] | -
aldehyde dehydrogenase (indole-3-acetaldehyde, NADP) | H2O + indol-3-ylacetaldehyde + NADP(+) -> 2 H+ + indole-3-acetate + NADPH | cytoplasm | 1.2.1.4 | ALD6 [YPL061W] | -
cytosine deaminase | cytosine + H+ + H2O -> ammonium + uracil | cytoplasm | 3.5.4.1 | FCY1 [I2GWF1_TETBL] | -
L-1-pyrroline-3-hydroxy-5-carboxylate dehydrogenase | 1-pyrroline-3-hydroxy-5-carboxylic acid + 2 H2O + NAD <-> erythro-4-hydroxy-L-glutamic acid + H+ + NADH | mitochondrion | 1.2.1.88 | PUT2 [I2H181_TETBL] | -
L-4-hydroxyglutamate semialdehyde dehydrogenase | H2O + L-4-hydroxyglutamic semialdehyde + NAD <-> erythro-4-hydroxy-L-glutamic acid + 2 H+ + NADH | mitochondrion | 1.2.1.88 | PUT2 [I2H181_TETBL] | -
L-erythro-4-hydroxyglutamate:2-oxoglutarate aminotransferase | 2-oxoglutarate + erythro-4-hydroxy-L-glutamic acid -> 4-hydroxy-2-oxoglutarate + L-glutamate | mitochondrion | 2.6.1.1 | AAT1 [I2H8S6_TETBL] | -
1-pyrroline-5-carboxylate dehydrogenase | 1-pyrroline-5-carboxylate + 2 H2O + NAD <-> H+ + L-glutamate + NADH | mitochondrion | 1.2.1.88 | PUT2 [I2H181_TETBL] | -
aspartate transaminase | L-glutamate + oxaloacetate -> 2-oxoglutarate + L-aspartate | mitochondrion | 2.6.1.1 | AAT1 [I2H8S6_TETBL] | -
L-erythro-4-hydroxyglutamate:2-oxoglutarate aminotransferase | 2-oxoglutarate + erythro-4-hydroxy-L-glutamic acid -> 4-hydroxy-2-oxoglutarate + L-glutamate | cytoplasm | 2.6.1.1 | AAT2 [I2H048_TETBL] | -
L-hydroxyproline reductase (NADP) | 1-pyrroline-3-hydroxy-5-carboxylic acid + 2 H+ + NADPH -> L-proline + NADP(+) | cytoplasm | 1.5.1.2 | PRO3 [I2H626_TETBL] | -
proline oxidase (NAD) | FAD + L-proline -> 1-pyrroline-5-carboxylate + FADH2 | mitochondrion | 1.5.5.2 | PUT1 [I2H7Q0_TETBL] | -
pyrroline-5-carboxylate reductase | 1-pyrroline-5-carboxylate + 2 H+ + NADPH -> L-proline + NADP(+) | cytoplasm | 1.5.1.2 | PRO3 [I2H626_TETBL] | -
aspartate transaminase | 2-oxoglutarate + L-aspartate <-> L-glutamate + oxaloacetate | peroxisome | 2.6.1.1 | AAT2 [I2H048_TETBL] | -
tyrosine transaminase | 3-(4-hydroxyphenyl)pyruvate + L-glutamate -> 2-oxoglutarate + L-tyrosine | peroxisome | 2.6.1.1 | AAT2 [I2H048_TETBL] | -
L-erythro-4-hydroxyglutamate:2-oxoglutarate aminotransferase | 2-oxoglutarate + erythro-4-hydroxy-L-glutamic acid -> 4-hydroxy-2-oxoglutarate + L-glutamate | peroxisome | 2.6.1.1 | AAT2 [I2H048_TETBL] | -